Protein modification > phosphorylation > CK protein kinase superfamily > protein kinase (CKL)
Medicago truncatula, MapMan bin assignment (PLAZA 5.0)

Identifier: 18.4.4.1
Parent bin: Protein modification > phosphorylation > CK protein kinase superfamily

Genes assigned to this bin (14):
- Medtr0492s0030
- Medtr0543s0020
- Medtr6g087070
- Medtr8g018310
- Medtr1g004990
- Medtr4g126010
- Medtr7g097160
- Medtr2g039930
- Medtr1g042280
- Medtr1g075870
- Medtr2g099670
- Medtr8g102930
- Medtr3g110180
- Medtr1g069720
